Organism: Lonsdalea quercina. Proteins placed by automatic annotation (unreviewed entries).

Sub-pathway: (S)-dihydroorotate from bicarbonate
Step 1 of 3: carbamoyl-phosphate synthase (glutamine-hydrolyzing) (EC 6.3.5.5); glutaminase (EC 3.5.1.2). Genes: carA (SAMN02982996_01591, A0A1H4AZK2)
  hydrogencarbonate + L-glutamine + 2 ATP + H2O = carbamoyl phosphate + L-glutamate + 2 ADP + phosphate + 2 H(+) [RHEA:18633]
  L-glutamine + H2O = L-glutamate + NH4(+) [RHEA:15889]
Step 1 of 3: carbamoyl-phosphate synthase (glutamine-hydrolyzing) (EC 6.3.5.5); carbamoyl-phosphate synthase (ammonia) (EC 6.3.4.16). Genes: carB (SAMN02982996_01590, A0A1H4B006)
  hydrogencarbonate + L-glutamine + 2 ATP + H2O = carbamoyl phosphate + L-glutamate + 2 ADP + phosphate + 2 H(+) [RHEA:18633]
  hydrogencarbonate + NH4(+) + 2 ATP = carbamoyl phosphate + 2 ADP + phosphate + 2 H(+) [RHEA:18029]
Step 2 of 3: aspartate carbamoyltransferase (EC 2.1.3.2). Genes: pyrB (SAMN02982996_02491, A0A1H4E1C8)
  carbamoyl phosphate + L-aspartate = N-carbamoyl-L-aspartate + phosphate + H(+) [RHEA:20013]
Step 3 of 3: dihydroorotase (EC 3.5.2.3). Genes: pyrC (SAMN02982996_01062, A0A1H3YQF6)
  (S)-dihydroorotate + H2O = N-carbamoyl-L-aspartate + H(+) [RHEA:24296]

Sub-pathway: orotate from (S)-dihydroorotate (quinone route)
Step 1 of 1: dihydroorotate dehydrogenase (quinone) (EC 1.3.5.2). Genes: pyrD (SAMN02982996_01009, A0A1H3YIP3)
  (S)-dihydroorotate + a quinone = orotate + a quinol [RHEA:30187]

Sub-pathway: UMP from orotate
Step 1 of 2: orotate phosphoribosyltransferase (EC 2.4.2.10). Genes: pyrE (SAMN02982996_02094, A0A1H4CS37)
  orotidine 5'-phosphate + diphosphate = orotate + 5-phospho-alpha-D-ribose 1-diphosphate [RHEA:10380]
Step 2 of 2: orotidine-5'-phosphate decarboxylase (EC 4.1.1.23). Genes: pyrF (SAMN02982996_00934, A0A1H3YCD5)
  orotidine 5'-phosphate + H(+) = UMP + CO2 [RHEA:11596]

Pathway: UMP biosynthesis via de novo pathway (pyrimidine metabolism) in Lonsdalea quercina.
